RNA biosynthesis > RNA polymerase II-dependent transcription > transcription initiation > TFIIh basal transcription factor complex > core module > component TFB2
Cucumis sativus L., MapMan bin assignment (PLAZA 5.0)

Identifier: 15.3.3.5.1.5
Parent bin: RNA biosynthesis > RNA polymerase II-dependent transcription > transcription initiation > TFIIh basal transcription factor complex > core module

Genes assigned to this bin (1):
- CsaV3_6G050060
